One subsystem of phaeogem Ectocarpus subulatus, a genome-scale metabolic model of Ectocarpus subulatus: 5 reactions and 29 genes.

reaction | equation | compartment | EC | gene rule | PMID
decaprenyl synthase | (2E,6E)-farnesyl diphosphate + 7 3-methylbut-3-en-1-yl diphosphate -> all-trans-decaprenyl diphosphate + 7 diphosphate | cytosol | - | (EsuBft1147_5) or (EsuBft1155_6) | -
4-hydroxybenzoate decaprenyltransferase | all-trans-decaprenyl diphosphate + 4-Hydroxybenzoate -> 4-hydroxy-3-decaprenylbenzoate + diphosphate | cytosol | - | (EsuBft1982_2) or (EsuBft493_6) or (EsuBft566_11 and EsuBft1982_2) or (EsuBft566_11) or (EsuBft2910_4) or (EsuBft2910_2) or (EsuBft2236_2) or (EsuBft2910_3) | -
RXN-9235 | S-adenosyl-L-methionine + all trans-decaprenyl-2-methoxy-6-1,4-benzoquinol -> H+ + 6-methoxy-3-methyl-2-all-trans-decaprenyl-1,4-benzoquinol + S-adenosyl-L-homocysteine | cytosol | - | (EsuBft191_3) or (EsuBft268_12) or (EsuBft322_17) or (EsuBft322_17 and EsuBft1291_4 and EsuBft1291_3 and EsuBft284_6) or (EsuBft286_8) or (EsuBft797_7) or (EsuBft367_17) or (EsuBft67_10) or (EsuBft214_24) or (EsuBft405_17) or (EsuBft451_10) or (EsuBft1239_2) or (EsuBft1062_3) | -
3-demethylubiquinone-10 3-O-methyltransferase | S-adenosyl-L-methionine + 3-demethylubiquinol-10 -> H+ + ubiquinol-10 + S-adenosyl-L-homocysteine | cytosol | - | (EsuBft1229_7) or (EsuBft171_3) or (EsuBft1865_3) or (EsuBft45_27) | -
3-decaprenyl-4,5-dihydroxybenzoate methyltransferase | S-adenosyl-L-methionine + 3,4-dihydroxy-5-all-trans-decaprenylbenzoate -> H+ + 3-methoxy-4-hydroxy-5-all-trans-decaprenylbenzoate + S-adenosyl-L-homocysteine | cytosol | - | (EsuBft524_8) or (EsuBft171_3) | -

Genes: EsuBft1147_5, EsuBft1155_6, EsuBft1982_2, EsuBft493_6, EsuBft566_11, EsuBft2910_4, EsuBft2910_2, EsuBft2236_2, EsuBft2910_3, EsuBft191_3, EsuBft268_12, EsuBft322_17, EsuBft1291_4, EsuBft1291_3, EsuBft284_6, EsuBft286_8, EsuBft797_7, EsuBft367_17, EsuBft67_10, EsuBft214_24, EsuBft405_17, EsuBft451_10, EsuBft1239_2, EsuBft1062_3, EsuBft1229_7, EsuBft171_3, EsuBft1865_3, EsuBft45_27, EsuBft524_8

Subsystem: ubiquinol-10 biosynthesis (eukaryotic)